# RNA degradation - Pyxicephalus adspersus (African bullfrog)
KEGG pathway pads03018
Organism: Pyxicephalus adspersus (African bullfrog) (Eukaryotes > Animals > Amphibians > Anura)
Derived from the reference map by orthology, which does not show that the pathway is active here.
Only part of this genome's gene assignments is listed here.
Class: Genetic Information Processing > Folding, sorting and degradation

Interactions and regulation (reference wiring, genes placed by orthology):
- Key: -> activation, -| inhibition, => induced expression, =| repressed expression, --- binding, -+- dissociation, ..> indirect effect, -/- lost interaction, ... state change.
- PABPC1/PABPC4/140333285 [PABPC] --- 140341032 [TOB]
- PABPC1/PABPC4/140333285 [PABPC] -> CNOT8/CNOT7

Genes:
- PFKM (140327342): 6-phosphofructokinase 1 [K00850; EC 2.7.1.11]
- PFKP (140331544): 6-phosphofructokinase 1 [K00850; EC 2.7.1.11]
- PFKL (140335850): 6-phosphofructokinase 1 [K00850; EC 2.7.1.11]
- PNPT1 (140329877): polyribonucleotide nucleotidyltransferase [K00962; EC 2.7.7.8]
- PARN (140335993): poly(A)-specific ribonuclease [K01148; EC 3.1.13.4]
- 140322711: enolase 1/2/3 [K01689; EC 4.2.1.11]
- ENO1 (140341378): enolase 1/2/3 [K01689; EC 4.2.1.11]
- EXOSC9 (140327437): exosome complex component RRP45 [K03678]
- HSPA9 (140323574): molecular chaperone DnaK [K04043]
- HSPD1 (140335840): chaperonin GroEL [K04077; EC 5.6.1.7]
- EXOSC1 (140339622): exosome complex component CSL4 [K07573]
- CNOT4 (140322387): CCR4-NOT transcription complex subunit 4 [K10643; EC 2.3.2.27]
- EXOSC4 (140331935): exosome complex component RRP41 [K11600]
- PAN2 (140322233): PAB-dependent poly(A)-specific ribonuclease subunit 2 [K12571; EC 3.1.13.4]
- CNOT3 (140340552): CCR4-NOT transcription complex subunit 3 [K12580]
- CNOT8 (140323440): CCR4-NOT transcription complex subunit 7/8 [K12581]
- CNOT7 (140327040): CCR4-NOT transcription complex subunit 7/8 [K12581]
- DCPS (140340745): m7GpppX diphosphatase [K12584; EC 3.6.1.59]
- DIS3 (140323258): exosome complex exonuclease DIS3/RRP44 [K12585; EC 3.1.13.-]
- EXOSC8 (140325900): exosome complex component RRP43 [K12586]
- EXOSC6 (140331471): exosome complex component MTR3 [K12587]
- EXOSC7 (140331332): exosome complex component RRP42 [K12589]
- EXOSC5 (140344230): exosome complex component RRP46 [K12590]
- EXOSC10 (140340638): exosome complex exonuclease RRP6 [K12591; EC 3.1.13.-]
- C1D (140329356): exosome complex protein LRP1 [K12592]
- MPHOSPH6 (140343369): M-phase phosphoprotein 6, animal type [K12593]
- ZCCHC7 (140326174): protein AIR1/2 [K12597]
- MTREX (140334221): ATP-dependent RNA helicase DOB1 [K12598; EC 5.6.2.6]
- SKIC2 (140344528): antiviral helicase SKI2 [K12599; EC 5.6.2.6]
- SKIC3 (140332379): superkiller protein 3 [K12600]
- SKIC8 (140329006): WD repeat-containing protein 61 [K12602]
- CNOT6L (140326616): CCR4-NOT transcription complex subunit 6 [K12603; EC 3.1.13.4]
- CNOT1 (140338537): CCR4-NOT transcription complex subunit 1 [K12604]
- CNOT2 (140323926): CCR4-NOT transcription complex subunit 2 [K12605]
- CNOT9 (140335410): CCR4-NOT transcription complex subunit 9 [K12606]
- CNOT10 (140331382): CCR4-NOT transcription complex subunit 10 [K12607]
- DCP1B (140323180): mRNA-decapping enzyme 1B [K12611; EC 3.-.-.-]
- DDX6 (140341374): ATP-dependent RNA helicase DDX6/DHH1 [K12614; EC 5.6.2.7]
- EDC4 (140338745): enhancer of mRNA-decapping protein 4 [K12616]
- PATL1 (140339217): DNA topoisomerase 2-associated protein PAT1 [K12617]
- XRN1 (140328381): 5'-3' exoribonuclease 1 [K12618; EC 3.1.13.-]
- XRN2 (140329306): 5'-3' exoribonuclease 2 [K12619; EC 3.1.13.-]
- LSM1 (140323036): U6 snRNA-associated Sm-like protein LSm1 [K12620]
- LSM2 (140343706): U6 snRNA-associated Sm-like protein LSm2 [K12621]
- LSM3 (140337020): U6 snRNA-associated Sm-like protein LSm3 [K12622]
- LSM4 (140326501): U6 snRNA-associated Sm-like protein LSm4 [K12623]
- LSM5 (140331268): U6 snRNA-associated Sm-like protein LSm5 [K12624]
- LSM6 (140326890): U6 snRNA-associated Sm-like protein LSm6 [K12625]
- LSM7 (140326538): U6 snRNA-associated Sm-like protein LSm7 [K12626]
- LSM8 (140324023): U6 snRNA-associated Sm-like protein LSm8 [K12627]
- PABPC1 (140330584): polyadenylate-binding protein [K13126]
- 140333285: polyadenylate-binding protein [K13126]
- PABPC4 (140335082): polyadenylate-binding protein [K13126]
- 140341032: uncharacterized protein [K14443]
- 140343441: U8 snoRNA-decapping enzyme [K16855; EC 3.6.1.62, 3.6.1.64]
- DIS3L (140322572): DIS3-like exonuclease 1 [K18681; EC 3.1.13.-]
